Organism: Daucus carota
Source: MapMan bin assignment (PLAZA 5.0)

Genes assigned to this bin (2):
- DCAR_029414
- DCAR_024594

MapMan bin: Cell cycle organisation > cytokinesis > phragmoplast disassembly > NACK-PQR signalling pathway > MAPKK-kinase (NPK/ANP)
Identifier: 13.4.4.1.2
Parent bin: Cell cycle organisation > cytokinesis > phragmoplast disassembly > NACK-PQR signalling pathway
